Organism: Brevundimonas intermedia. Proteins placed by automatic annotation (unreviewed entries).

Member: glucuronate isomerase (EC 5.3.1.12). Genes: uxaC (EGY25_14235, A0A4Y9RPP3)
  D-glucuronate = D-fructuronate [RHEA:13049]
  aldehydo-D-galacturonate = keto-D-tagaturonate [RHEA:27702]

Pathway: pentose and glucuronate interconversion (carbohydrate metabolism) in Brevundimonas intermedia.
